Pathway: Biotin metabolism - Larimichthys crocea (large yellow croaker)
KEGG pathway lco00780
Organism: Larimichthys crocea (large yellow croaker) (Eukaryotes > Animals > Fishes > other Teleostei)
Projected from a reference pathway through KEGG orthologs, so not all of it need apply to this organism.
Class: Metabolism > Metabolism of cofactors and vitamins

Reactions:
- Malonyl-[acp] methyl ester => 3-Ketoglutaryl-[acp] methyl ester. Malonyl-[acp] methyl ester + Malonyl-[acyl-carrier protein] <=> 3-Ketoglutaryl-[acp] methyl ester + CO2 + Acyl-carrier protein (R10115, EC 2.3.1.179). Catalysed by 3-oxoacyl-[acyl-carrier-protein] synthase II: oxsm (104935333).
- Glutaryl-[acp] methyl ester => 3-Ketopimeloyl-[acp] methyl ester. Glutaryl-[acp] methyl ester + Malonyl-[acyl-carrier protein] <=> 3-Ketopimeloyl-[acp] methyl ester + CO2 + Acyl-carrier protein (R10119, EC 2.3.1.179). Catalysed by 3-oxoacyl-[acyl-carrier-protein] synthase II: oxsm.
- Biotin => Biotinyl-5'-AMP. ATP + Biotin <=> Diphosphate + Biotinyl-5'-AMP (R01074, EC 6.3.4.10, 6.3.4.11, 6.3.4.15, 6.3.4.9). Catalysed by biotin---protein ligase: hlcs (104937128).
- Biotinyl-5'-AMP => Holo-[carboxylase]. Biotinyl-5'-AMP + Apo-[carboxylase] <=> AMP + Holo-[carboxylase] (R05145, EC 6.3.4.10, 6.3.4.11, 6.3.4.15, 6.3.4.9). Catalysed by biotin---protein ligase: hlcs.
- Biocytin => L-Lysine + Biotin. Biocytin + H2O <=> Biotin + L-Lysine (R01077, EC 3.5.1.12). Catalysed by biotinidase: 104939816, 109139331, 109139332.
